Isopentenyl diphosphate biosynthesis via DXP pathway in Acetobacter syzygii

Class: Isoprenoid biosynthesis. Proteins placed by automatic annotation (unreviewed entries).

Sub-pathway: isopentenyl diphosphate from 1-deoxy-D-xylulose 5-phosphate
Step 1 of 6: 1-deoxy-D-xylulose-5-phosphate reductoisomerase (EC 1.1.1.267). Genes: dxr (B9K05_05950, A0A270BNG2)
  2-C-methyl-D-erythritol 4-phosphate + NADP(+) = 1-deoxy-D-xylulose 5-phosphate + NADPH + H(+) [RHEA:13717]
Step 3 of 6: 4-(cytidine 5'-diphospho)-2-C-methyl-D-erythritol kinase (EC 2.7.1.148). Genes: ispE (B9K05_05580, A0A270BQT4)
  4-CDP-2-C-methyl-D-erythritol + ATP = 4-CDP-2-C-methyl-D-erythritol 2-phosphate + ADP + H(+) [RHEA:18437]
Step 4 of 6: 2-C-methyl-D-erythritol 2,4-cyclodiphosphate synthase (EC 4.6.1.12); 2-C-methyl-D-erythritol 4-phosphate cytidylyltransferase (EC 2.7.7.60). Genes: ispDF (B9K05_06665, A0A270BME2)
  4-CDP-2-C-methyl-D-erythritol 2-phosphate = 2-C-methyl-D-erythritol 2,4-cyclic diphosphate + CMP [RHEA:23864]
  2-C-methyl-D-erythritol 4-phosphate + CTP + H(+) = 4-CDP-2-C-methyl-D-erythritol + diphosphate [RHEA:13429]
Step 5 of 6: (E)-4-hydroxy-3-methylbut-2-enyl-diphosphate synthase (flavodoxin) (EC 1.17.7.3). Genes: ispG (B9K05_03485, A0A270BTJ2)
  (2E)-4-hydroxy-3-methylbut-2-enyl diphosphate + oxidized [flavodoxin] + H2O + 2 H(+) = 2-C-methyl-D-erythritol 2,4-cyclic diphosphate + reduced [flavodoxin] [RHEA:43604]
Step 6 of 6: 4-hydroxy-3-methylbut-2-enyl diphosphate reductase (EC 1.17.7.4). Genes: ispH (B9K05_04845, A0A270BRT4)
  dimethylallyl diphosphate + 2 oxidized [2Fe-2S]-[ferredoxin] + H2O = (2E)-4-hydroxy-3-methylbut-2-enyl diphosphate + 2 reduced [2Fe-2S]-[ferredoxin] + 2 H(+) [RHEA:24825]
  isopentenyl diphosphate + 2 oxidized [2Fe-2S]-[ferredoxin] + H2O = (2E)-4-hydroxy-3-methylbut-2-enyl diphosphate + 2 reduced [2Fe-2S]-[ferredoxin] + 2 H(+) [RHEA:24488]
